A KEGG organism pathway
Organism: Cronobacter turicensis (Prokaryotes > Bacteria > Enterobacteria > Cronobacter)
Projected from a reference pathway through KEGG orthologs, so not all of it need apply to this organism.

[Reaction sequence 1]
(1) Phosphoenolpyruvate + CO2 => Oxaloacetate. Orthophosphate + Oxaloacetate <=> H2O + Phosphoenolpyruvate + CO2 (R00345, EC 4.1.1.31). Catalysed by phosphoenolpyruvate carboxylase: ppc (CTU_01900).
(2) Oxaloacetate => (S)-Malate. (S)-Malate + NAD+ <=> Oxaloacetate + NADH + H+ (R00342, EC 1.1.1.37). Catalysed by malate dehydrogenase: mdh (CTU_03560).

[Reaction sequence 2 (genes listed for only part of it)]
(1) CO2 + D-Ribulose 1,5-bisphosphate => 3-Phospho-D-glycerate. Reaction R00024. No gene is listed for this step.
(2) 3-Phospho-D-glycerate => 3-Phospho-D-glyceroyl phosphate. ATP + 3-Phospho-D-glycerate <=> ADP + 3-Phospho-D-glyceroyl phosphate (R01512, EC 2.7.2.3). Catalysed by phosphoglycerate kinase: pgk (CTU_34690).
(3) 3-Phospho-D-glyceroyl phosphate => D-Glyceraldehyde 3-phosphate. D-Glyceraldehyde 3-phosphate + Orthophosphate + NAD+ <=> 3-Phospho-D-glyceroyl phosphate + NADH + H+ (R01061, EC 1.2.1.12). Catalysed by glyceraldehyde 3-phosphate dehydrogenase (phosphorylating): gap1 (CTU_08800), gapA (CTU_18030).
(4) D-Glyceraldehyde 3-phosphate <=> Glycerone phosphate (R01015, EC 5.3.1.1). Catalysed by triosephosphate isomerase (TIM): tpiA (CTU_01220).
(5) D-Glyceraldehyde 3-phosphate + Glycerone phosphate => D-Fructose 1,6-bisphosphate. D-Fructose 1,6-bisphosphate <=> Glycerone phosphate + D-Glyceraldehyde 3-phosphate (R01068, EC 4.1.2.13). Catalysed by fructose-bisphosphate aldolase, class II: fbaA (CTU_34680); fructose-bisphosphate aldolase, class I: fbaB (CTU_27780).
(6) D-Fructose 1,6-bisphosphate => D-Fructose 6-phosphate. D-Fructose 1,6-bisphosphate + H2O <=> D-Fructose 6-phosphate + Orthophosphate (R00762, EC 3.1.3.11). Catalysed by fructose-1,6-bisphosphatase II: glpX (CTU_01260); fructose-1,6-bisphosphatase I: p (CTU_36260).
(7) D-Fructose 6-phosphate + D-Glyceraldehyde 3-phosphate <=> D-Erythrose 4-phosphate + D-Xylulose 5-phosphate (R01067, EC 2.2.1.1). Catalysed by transketolase: CTU_26290, CTU_26300, tktB (CTU_30550), tktA (CTU_34720).
(8) D-Erythrose 4-phosphate + Glycerone phosphate => Sedoheptulose 1,7-bisphosphate. Sedoheptulose 1,7-bisphosphate <=> Glycerone phosphate + D-Erythrose 4-phosphate (R01829, EC 4.1.2.13). Catalysed by fructose-bisphosphate aldolase, class II: fbaA; fructose-bisphosphate aldolase, class I: fbaB.
(9) From the product of step 7: D-Erythrose 4-phosphate + D-Fructose 6-phosphate => Sedoheptulose 7-phosphate + D-Glyceraldehyde 3-phosphate. Sedoheptulose 7-phosphate + D-Glyceraldehyde 3-phosphate <=> D-Erythrose 4-phosphate + D-Fructose 6-phosphate (R08575, EC 2.2.1.2). Catalysed by transaldolase: tal1 (CTU_06350), talA (CTU_30540).
(10) From the product of step 8: Sedoheptulose 1,7-bisphosphate => Sedoheptulose 7-phosphate. Reaction R01845. No gene is listed for this step.
(11) Sedoheptulose 7-phosphate + D-Glyceraldehyde 3-phosphate <=> D-Ribose 5-phosphate + D-Xylulose 5-phosphate (R01641, EC 2.2.1.1). Catalysed by transketolase: CTU_26290, CTU_26300, tktB, tktA.
(12) D-Ribose 5-phosphate <=> D-Ribulose 5-phosphate (R01056, EC 5.3.1.6). Catalysed by ribose 5-phosphate isomerase A: rpiA (CTU_34630).
(13) From the product of step 11: D-Xylulose 5-phosphate => D-Ribulose 5-phosphate. D-Ribulose 5-phosphate <=> D-Xylulose 5-phosphate (R01529, EC 5.1.3.1). Catalysed by ribulose-phosphate 3-epimerase: rpe (CTU_38950).
(14) D-Ribulose 5-phosphate => D-Ribulose 1,5-bisphosphate. ATP + D-Ribulose 5-phosphate <=> ADP + D-Ribulose 1,5-bisphosphate (R01523, EC 2.7.1.19). Catalysed by phosphoribulokinase: prkB (CTU_38730).

[Further reactions]
  Oxaloacetate => Phosphoenolpyruvate. ATP + Oxaloacetate <=> ADP + Phosphoenolpyruvate + CO2 (R00341, EC 4.1.1.49). Catalysed by phosphoenolpyruvate carboxykinase (ATP): pckA (CTU_39120).
  (S)-Malate <=> Pyruvate + CO2. (S)-Malate + NADP+ <=> Pyruvate + CO2 + NADPH + H+ (R00216, EC 1.1.1.40). Catalysed by malate dehydrogenase (oxaloacetate-decarboxylating)(NADP+): maeB (CTU_30530).

This pathway is Carbon fixation in photosynthetic organisms - Cronobacter turicensis.
KEGG pathway ctu00710
Class: Metabolism > Energy metabolism

[Modules complete in this genome]
  CAM (Crassulacean acid metabolism), dark (M00168)
